One subsystem of panAsp_v1 (panAsp-GEM), a genome-scale metabolic model of Aspergillus oryzae: 9 reactions and 20 genes.

reaction | equation | compartment | EC | gene rule | PMID
Alpha, alpha -trehalose-phosphate synthase (UDP-forming) | alpha-D-glucose 6-phosphate + UDP-glucose → alpha,alpha'-trehalose 6-phosphate + UDP | cytoplasm | 2.4.1.15 | AO090003000417;AO090005001530 and AO090003000417;AO090005001530 and AO090005001531 and AO090020000035 and AO090026000819 and AO090026000820 and AO090102000159;AO090011000109 | -
Trehalose-phosphatase | H2O + alpha,alpha'-trehalose 6-phosphate → phosphate + alpha,alpha-trehalose | cytoplasm | 3.1.3.12 | AO090020000035 | -
Trehalase | H2O + alpha,alpha-trehalose → 2 D-glucose | cytoplasm | 3.2.1.28 | AO090009000215 | -
Trehalose synthase | alpha,alpha-trehalose ⇌ maltose | cytoplasm | 5.4.99.16 | AO090103000417 | -
Alpha-glucosidase | H2O + maltose → 2 alpha-D-glucose | cytoplasm | 3.2.1.20 | AO090038000471;AO090005001084;AO090038000473;AO090038000474 or AO090023000288;AO090023000290;AO090023000289 or AO090103000129;AO090038000234 | -
Trehalase | H2O + alpha,alpha-trehalose → 2 D-glucose | extracellular | 3.2.1.28 | AO090120000052;AO090120000053;AO090005001192 | -
Alpha-glucosidase | H2O + maltose → 2 alpha-D-glucose | extracellular | 3.2.1.20 | AO090038000471;AO090005001084;AO090038000473;AO090038000474 or AO090003001209 | -
Beta-galactosidase | H2O + lactose → D-galactose + alpha-D-glucose | extracellular | 3.2.1.23 | AO090012000745;AO090012000746;AO090012000744 or AO090003000042;AO090003000041 or AO090120000158 or AO090012000445 or AO090701000770;AO090701000771;AO090701000772;AO090701000768 | -
Beta-galactosidase | H2O + lactose → D-galactose + alpha-D-glucose | cytoplasm | 3.2.1.23 | AO090001000259 or AO090012000390;AO090012000389;AO090012000392 | -

Subsystem: Disaccharide metabolism (Trehalose, Maltose, Lactose)